# Cdh18
Organism: Rattus norvegicus (translated from human by orthology)
Evidence: text mining, prediction, high-throughput screens or automatic expansion of pathway diagrams; not curated as such by hand
Identifier: F1M702

Text-mined or predicted regulation:
Transcription factors without a cited paper, each regulates transcription of Cdh18: A0A0G2JSI8, A0A8I5ZMT2, A0A8I6APA0, A6HB98, A6HC66, A6HID6, A6JXS1, A6K7B1, Arnt, Foxm1, Gtf2b, Hhex, Lhx2, Mafb, Maff, Mafg, Ncoa2, Ncoa3, Nme2, Nr2f2, Nr5a2, Onecut1, Pax8, Pdx1, Pou2f1, Satb1, Sox11, Tead4, Terf2, Tfap2a, Znf143 [ReMap, DoRothEA confidence D]; A0A8I5ZMQ8, Egr1, Foxp1, Prdm14, Runx1, Tal1, Tfap2c, Tp53 [PAZAR, DoRothEA confidence D]; A6IHU9 [JASPAR, PAZAR, ReMap, DoRothEA confidence B]; A6ILF7 [HOCOMOCO, ReMap, DoRothEA confidence C]; Esr1, Fos, Gata3 [PAZAR, ReMap, DoRothEA confidence B]; Gata2 [HOCOMOCO, PAZAR, ReMap, DoRothEA confidence B]; Twist1 [JASPAR, ReMap, DoRothEA confidence C]